Organism: Enterococcus faecalis V583, genome GCF_000007785.1 (Bacilli); 1 of 1 orthologous groups of one pathway present.

- Eda, 2-keto-3-deoxy-6-phosphogluconate aldolase (COG0800; EC 4.1.2.14): EF_RS02095 (WP_002367887.1, 215 aa), EF_RS10820 (WP_002359835.1, 215 aa), EF_RS14845 (WP_002354907.1, 217 aa)

Pathway or system: Entner-Doudoroff pathway.
